GMP biosynthesis in Jeotgalibacillus alimentarius

Class: Purine metabolism. Proteins placed by automatic annotation (unreviewed entries).

Sub-pathway: GMP from XMP (L-Gln route)
Step 1 of 1: GMP synthase (glutamine-hydrolyzing) (EC 6.3.5.2). Genes: guaA (KP77_12720, A0A0C2RNA6)
  XMP + L-glutamine + ATP + H2O = GMP + L-glutamate + AMP + diphosphate + 2 H(+) [RHEA:11680]
